Organism: Haematospirillum jordaniae. Proteins placed by automatic annotation (unreviewed entries).

Other members. Genes: AY555_10390 (A0A143DGS5)

Pathway: UDP-alpha-D-xylose biosynthesis (nucleotide-sugar biosynthesis) in Haematospirillum jordaniae.
